Organism: Allobosea psychrotolerans. Proteins placed by automatic annotation (unreviewed entries).

Sub-pathway: (S)-tetrahydrodipicolinate from L-aspartate
Step 1 of 4: aspartate kinase (EC 2.7.2.4). Genes: CYD53_107185 (A0A2S4M9I6)
  L-aspartate + ATP = 4-phospho-L-aspartate + ADP [RHEA:23776]
Step 2 of 4: aspartate-semialdehyde dehydrogenase (EC 1.2.1.11). Genes: asd (CYD53_106303, A0A2S4MBA2)
  L-aspartate 4-semialdehyde + phosphate + NADP(+) = 4-phospho-L-aspartate + NADPH + H(+) [RHEA:24284]
Step 3 of 4: 4-hydroxy-tetrahydrodipicolinate synthase (EC 4.3.3.7). Genes: CYD53_12424 (A0A2S4LVM2), dapA (CYD53_107112, A0A2S4M9N8)
  L-aspartate 4-semialdehyde + pyruvate = (2S,4S)-4-hydroxy-2,3,4,5-tetrahydrodipicolinate + H2O + H(+) [RHEA:34171]
Step 4 of 4: 4-hydroxy-tetrahydrodipicolinate reductase (EC 1.17.1.8). Genes: dapB (CYD53_104192, A0A2S4MEQ3)
  (S)-2,3,4,5-tetrahydrodipicolinate + NAD(+) + H2O = (2S,4S)-4-hydroxy-2,3,4,5-tetrahydrodipicolinate + NADH + H(+) [RHEA:35323]
  (S)-2,3,4,5-tetrahydrodipicolinate + NADP(+) + H2O = (2S,4S)-4-hydroxy-2,3,4,5-tetrahydrodipicolinate + NADPH + H(+) [RHEA:35331]

Sub-pathway: LL-2,6-diaminopimelate from (S)-tetrahydrodipicolinate (succinylase route)
Step 1 of 3: 2,3,4,5-tetrahydropyridine-2,6-dicarboxylate N-succinyltransferase (EC 2.3.1.117). Genes: dapD (CYD53_104127, A0A2S4MEK1)
  (S)-2,3,4,5-tetrahydrodipicolinate + succinyl-CoA + H2O = (S)-2-succinylamino-6-oxoheptanedioate + CoA [RHEA:17325]
Step 3 of 3: succinyl-diaminopimelate desuccinylase (EC 3.5.1.18). Genes: dapE (CYD53_104207, A0A2S4MEY7)
  N-succinyl-(2S,6S)-2,6-diaminopimelate + H2O = (2S,6S)-2,6-diaminopimelate + succinate [RHEA:22608]

Sub-pathway: DL-2,6-diaminopimelate from LL-2,6-diaminopimelate
Step 1 of 1: diaminopimelate epimerase (EC 5.1.1.7). Genes: dapF (CYD53_101293, A0A2S4MPU4)
  (2S,6S)-2,6-diaminopimelate = meso-2,6-diaminopimelate [RHEA:15393]

Sub-pathway: L-lysine from DL-2,6-diaminopimelate
Step 1 of 1: diaminopimelate decarboxylase (EC 4.1.1.20). Genes: lysA (CYD53_108167, A0A2S4M8R9)
  meso-2,6-diaminopimelate + H(+) = L-lysine + CO2 [RHEA:15101]

Pathway: L-lysine biosynthesis via DAP pathway (amino-acid biosynthesis) in Allobosea psychrotolerans.
